L-lysine degradation via saccharopine pathway in Kaistella jeonii

Class: Amino-acid degradation. Proteins placed by automatic annotation (unreviewed entries).

Sub-pathway: glutaryl-CoA from L-lysine
Step 6 of 6: dihydrolipoyllysine-residue succinyltransferase (EC 2.3.1.61). Genes: OA86_11420 (A0A0C1CVE8)
  N(6)-[(R)-dihydrolipoyl]-L-lysyl-[protein] + succinyl-CoA = N(6)-[(R)-S(8)-succinyldihydrolipoyl]-L-lysyl-[protein] + CoA [RHEA:15213]
